L-histidine biosynthesis in Alkalicaulis satelles

Class: Amino-acid biosynthesis. Proteins placed by automatic annotation (unreviewed entries).

Sub-pathway: L-histidine from 5-phospho-alpha-D-ribose 1-diphosphate
Step 1 of 9: ATP phosphoribosyltransferase (EC 2.4.2.17). Genes: hisG (F1654_01795, A0A5M6ZIX5)
  1-(5-phospho-beta-D-ribosyl)-ATP + diphosphate = 5-phospho-alpha-D-ribose 1-diphosphate + ATP [RHEA:18473]
Step 3 of 9: phosphoribosyl-AMP cyclohydrolase (EC 3.5.4.19); phosphoribosyl-ATP diphosphatase (EC 3.6.1.31). Genes: hisI (F1654_01825, A0A5M6ZM52)
  1-(5-phospho-beta-D-ribosyl)-5'-AMP + H2O = 1-(5-phospho-beta-D-ribosyl)-5-[(5-phospho-beta-D-ribosylamino)methylideneamino]imidazole-4-carboxamide [RHEA:20049]
  1-(5-phospho-beta-D-ribosyl)-ATP + H2O = 1-(5-phospho-beta-D-ribosyl)-5'-AMP + diphosphate + H(+) [RHEA:22828]
Step 4 of 9: 1-(5-phosphoribosyl)-5-[(5-phosphoribosylamino)methylideneamino]imidazole-4-carboxamide isomerase (EC 5.3.1.16). Genes: hisA (F1654_01815, A0A5M6ZLE0)
  1-(5-phospho-beta-D-ribosyl)-5-[(5-phospho-beta-D-ribosylamino)methylideneamino]imidazole-4-carboxamide = 5-[(5-phospho-1-deoxy-D-ribulos-1-ylimino)methylamino]-1-(5-phospho-beta-D-ribosyl)imidazole-4-carboxamide [RHEA:15469]
Step 5 of 9: imidazole glycerol-phosphate synthase (EC 4.3.2.10). Genes: hisF (F1654_01820, A0A5M6ZIX1)
  5-[(5-phospho-1-deoxy-D-ribulos-1-ylimino)methylamino]-1-(5-phospho-beta-D-ribosyl)imidazole-4-carboxamide + L-glutamine = D-erythro-1-(imidazol-4-yl)glycerol 3-phosphate + 5-amino-1-(5-phospho-beta-D-ribosyl)imidazole-4-carboxamide + L-glutamate + H(+) [RHEA:24793]
Step 5 of 9: imidazole glycerol-phosphate synthase (EC 4.3.2.10); glutaminase (EC 3.5.1.2). Genes: hisH (F1654_01810, A0A5M6ZM00)
  5-[(5-phospho-1-deoxy-D-ribulos-1-ylimino)methylamino]-1-(5-phospho-beta-D-ribosyl)imidazole-4-carboxamide + L-glutamine = D-erythro-1-(imidazol-4-yl)glycerol 3-phosphate + 5-amino-1-(5-phospho-beta-D-ribosyl)imidazole-4-carboxamide + L-glutamate + H(+) [RHEA:24793]
  L-glutamine + H2O = L-glutamate + NH4(+) [RHEA:15889]
Step 6 of 9: imidazoleglycerol-phosphate dehydratase (EC 4.2.1.19). Genes: hisB (F1654_01805, A0A5M6ZIX4)
  D-erythro-1-(imidazol-4-yl)glycerol 3-phosphate = 3-(imidazol-4-yl)-2-oxopropyl phosphate + H2O [RHEA:11040]
Step 7 of 9: histidinol-phosphate transaminase (EC 2.6.1.9). Genes: hisC (F1654_06145, A0A5M6ZI60)
  L-histidinol phosphate + 2-oxoglutarate = 3-(imidazol-4-yl)-2-oxopropyl phosphate + L-glutamate [RHEA:23744]
Step 9 of 9: histidinol dehydrogenase (EC 1.1.1.23). Genes: hisD (F1654_01800, A0A5M6ZP45)
  L-histidinol + 2 NAD(+) + H2O = L-histidine + 2 NADH + 3 H(+) [RHEA:20641]
